Organism: Shigella boydii CDC 3083-94. Proteins placed by automatic annotation (unreviewed entries).

Member: UDP-glucose--hexose-1-phosphate uridylyltransferase (EC 2.7.7.12). Genes: galT (SbBS512_E0679, B2TUY9)
  alpha-D-galactose 1-phosphate + UDP-alpha-D-glucose = alpha-D-glucose 1-phosphate + UDP-alpha-D-galactose [RHEA:13989]
Member: UDP-glucose 4-epimerase (EC 5.1.3.2). Genes: galE (SbBS512_E0680, B2TUZ0)
  UDP-alpha-D-glucose = UDP-alpha-D-galactose [RHEA:22168]

Pathway: galactose metabolism (carbohydrate metabolism) in Shigella boydii CDC 3083-94.
